# Vesicle trafficking > post-Golgi trafficking > vesicle tethering

Organism: Erigeron canadensis
Source: MapMan bin assignment (PLAZA 5.0)

Vesicle trafficking > post-Golgi trafficking > vesicle tethering > RAB-GTPase activities (48):
- ECA232G0540
- ECA232G2952
- ECA232G3430
- ECA232G4043
- ECA232G4846
- ECA233G0348
- ECA233G0748
- ECA233G0894
- ECA233G3522
- ECA233G3970
- ECA233G4352
- ECA234G1301
- ECA234G1497
- ECA234G2559
- ECA234G2705
- ECA234G2958
- ECA234G3291
- ECA234G4504
- ECA236G0252
- ECA236G0608
- ECA236G0751
- ECA236G1346
- ECA236G2988
- ECA236G4827
- ECA238G0492
- ECA238G1268
- ECA238G1456
- ECA238G2877
- ECA238G3354
- ECA238G3916
- ECA238G4508
- ECA240G2324
- ECA240G2419
- ECA240G2686
- ECA240G4253
- ECA246G0142
- ECA246G1841
- ECA246G3186
- ECA246G4583
- ECA247G1573
- ECA247G3482
- ECA247G3517
- ECA248G0330
- ECA248G1853
- ECA248G2735
- ECA248G3164
- ECA248G3598
- ECA248G3768

Vesicle trafficking > post-Golgi trafficking > vesicle tethering > Golgin-mediated tethering (11):
- ECA232G1585
- ECA233G1844
- ECA233G2541
- ECA233G3214
- ECA234G0658
- ECA236G0540
- ECA238G2213
- ECA238G3708
- ECA240G1536
- ECA246G5325
- ECA247G0039

Vesicle trafficking > post-Golgi trafficking > vesicle tethering > RAB-GTPase activation (20):
- ECA232G1988
- ECA233G2105
- ECA234G0289
- ECA234G4445
- ECA236G1590
- ECA238G0003
- ECA238G3032
- ECA238G3898
- ECA238G4055
- ECA240G0293
- ECA240G0316
- ECA240G0670
- ECA240G1747
- ECA240G1795
- ECA240G2714
- ECA240G3427
- ECA246G4514
- ECA248G2488
- ECA248G3496
- ECA248G3656

Vesicle trafficking > post-Golgi trafficking > vesicle tethering > RAB-GTPase guanyl-nucleotide exchange (1):
- ECA246G0539

Vesicle trafficking > post-Golgi trafficking > vesicle tethering > RAB-GTPase membrane association (22):
ECA247G3534, ECA246G3230, ECA248G1527, ECA238G4274, ECA233G3845, ECA234G1467, ECA248G2143, ECA238G4136, ECA236G3772, ECA233G0965, ECA240G2248, ECA247G0724, ECA232G1248, ECA240G4627, ECA246G4375, ECA236G3402, ECA232G1558, ECA248G2981, ECA238G0296, ECA232G0889, ECA234G3281, ECA233G3958

Vesicle trafficking > post-Golgi trafficking > vesicle tethering > RAB5-RAB7-dependent pathway (10):
ECA232G1646 ECA233G0348 ECA233G5166 ECA234G4226 ECA238G0880 ECA238G1380 ECA238G1456 ECA246G0273 ECA246G1400 ECA248G0778

Vesicle trafficking > post-Golgi trafficking > vesicle tethering > TRAPP-II complex-specific components (9):
ECA236G3091, ECA240G1154, ECA236G3046, ECA233G5373, ECA246G2532, ECA247G4086, ECA234G1496, ECA248G0813, ECA248G3961

Vesicle trafficking > post-Golgi trafficking > vesicle tethering > TRAPP-III-complex-specific components (5):
- ECA232G3572
- ECA233G0072
- ECA234G2647
- ECA238G1388
- ECA238G2228

Vesicle trafficking > post-Golgi trafficking > vesicle tethering > GARP/EARP complexes (6):
- ECA236G0663
- ECA238G2607
- ECA240G2134
- ECA246G0284
- ECA236G2623
- ECA236G0422

Vesicle trafficking > post-Golgi trafficking > vesicle tethering > HOPS/CORVET tethering complexes (10):
ECA246G4434, ECA232G2840, ECA233G4498, ECA234G0325, ECA247G3537, ECA246G3379, ECA240G2058, ECA233G0170, ECA233G3878, ECA232G1554

Identifier: 22.3.4
Parent bin: Vesicle trafficking > post-Golgi trafficking
Child terms with annotated genes: Vesicle trafficking > post-Golgi trafficking > vesicle tethering > RAB-GTPase activities (48); Vesicle trafficking > post-Golgi trafficking > vesicle tethering > Golgin-mediated tethering (11); Vesicle trafficking > post-Golgi trafficking > vesicle tethering > RAB-GTPase activation (20); Vesicle trafficking > post-Golgi trafficking > vesicle tethering > RAB-GTPase guanyl-nucleotide exchange (1); Vesicle trafficking > post-Golgi trafficking > vesicle tethering > RAB-GTPase membrane association (22); Vesicle trafficking > post-Golgi trafficking > vesicle tethering > RAB5-RAB7-dependent pathway (10); Vesicle trafficking > post-Golgi trafficking > vesicle tethering > TRAPP-II complex-specific components (9); Vesicle trafficking > post-Golgi trafficking > vesicle tethering > TRAPP-III-complex-specific components (5); Vesicle trafficking > post-Golgi trafficking > vesicle tethering > GARP/EARP complexes (6); Vesicle trafficking > post-Golgi trafficking > vesicle tethering > HOPS/CORVET tethering complexes (10)
